CDP-diacylglycerol biosynthesis in Achromobacter spanius

Class: Phospholipid metabolism. Proteins placed by automatic annotation (unreviewed entries).

Sub-pathway: CDP-diacylglycerol from sn-glycerol 3-phosphate
Step 3 of 3: phosphatidate cytidylyltransferase (EC 2.7.7.41). Genes: CLM73_11480 (A0A2S0I6P1)
  a 1,2-diacyl-sn-glycero-3-phosphate + CTP + H(+) = a CDP-1,2-diacyl-sn-glycerol + diphosphate [RHEA:16229]
